Organism: Bacteroides oleiciplenus YIT 12058. Proteins placed by automatic annotation (unreviewed entries).

Sub-pathway: UDP-alpha-D-glucuronate from UDP-alpha-D-glucose
Step 1 of 1: UDP-glucose 6-dehydrogenase (EC 1.1.1.22). Genes: HMPREF9447_01409 (K9E2A6), HMPREF9447_00263 (K9E9R7), HMPREF9447_00826 (K9ERQ5)
  UDP-alpha-D-glucose + 2 NAD(+) + H2O = UDP-alpha-D-glucuronate + 2 NADH + 3 H(+) [RHEA:23596]

Pathway: UDP-alpha-D-glucuronate biosynthesis (nucleotide-sugar biosynthesis) in Bacteroides oleiciplenus YIT 12058.
